Organism: Bacillus anthracis. Proteins placed by automatic annotation (unreviewed entries).

Sub-pathway: L-leucine from 3-methyl-2-oxobutanoate
Step 4 of 4: branched-chain-amino-acid transaminase (EC 2.6.1.42). Genes: ilvE2 (BA_1849, A0A0F7RFZ6)
  L-isoleucine + 2-oxoglutarate = (S)-3-methyl-2-oxopentanoate + L-glutamate [RHEA:24801]
  L-leucine + 2-oxoglutarate = 4-methyl-2-oxopentanoate + L-glutamate [RHEA:18321]
  L-valine + 2-oxoglutarate = 3-methyl-2-oxobutanoate + L-glutamate [RHEA:24813]
Step 4 of 4: branched-chain-amino-acid transaminase (EC 2.6.1.42). Genes: ilvE1 (GBAA_1416, Q81JD6), ilvE2 (GBAA_1849, A0A6L7HAB1)
  L-isoleucine + 2-oxoglutarate = (S)-3-methyl-2-oxopentanoate + L-glutamate [RHEA:24801]
  L-valine + 2-oxoglutarate = 3-methyl-2-oxobutanoate + L-glutamate [RHEA:24813]
  L-leucine + 2-oxoglutarate = 4-methyl-2-oxopentanoate + L-glutamate [RHEA:18321]
Step 4 of 4: branched-chain-amino-acid transaminase (EC 2.6.1.42). Genes: ilvE1 (BA_1416, A0AAQ3J0Y3)
  L-valine + 2-oxoglutarate = 3-methyl-2-oxobutanoate + L-glutamate [RHEA:24813]
  L-leucine + 2-oxoglutarate = 4-methyl-2-oxopentanoate + L-glutamate [RHEA:18321]
  L-isoleucine + 2-oxoglutarate = (S)-3-methyl-2-oxopentanoate + L-glutamate [RHEA:24801]

Pathway: L-leucine biosynthesis (amino-acid biosynthesis) in Bacillus anthracis.
